Nucleotide excision repair - Sporomusa silvacetica
KEGG pathway ssid03420
Organism: Sporomusa silvacetica (Prokaryotes > Bacteria > other Bacillota > Sporomusa)
The steps and any description are KEGG's general ones. This genome's genes are matched to them by orthology.
Only part of this genome's gene assignments is listed here.
Class: Genetic Information Processing > Replication and repair

Genes:
  ligA (SPSIL_036490): DNA ligase (NAD+) [K01972; EC 6.5.1.2]
  polA (SPSIL_030860): DNA polymerase I [K02335; EC 2.7.7.7]
  helD (SPSIL_006350): ATP-dependent DNA helicase UvrD/PcrA/SRS2 [K03657; EC 5.6.2.4]
  rep_1 (SPSIL_033750): ATP-dependent DNA helicase UvrD/PcrA/SRS2 [K03657; EC 5.6.2.4]
  pcrA_1 (SPSIL_036500): ATP-dependent DNA helicase UvrD/PcrA/SRS2 [K03657; EC 5.6.2.4]
  rep_2 (SPSIL_044540): ATP-dependent DNA helicase UvrD/PcrA/SRS2 [K03657; EC 5.6.2.4]
  pcrA_2 (SPSIL_058010): ATP-dependent DNA helicase UvrD/PcrA/SRS2 [K03657; EC 5.6.2.4]
  uvrA (SPSIL_041890): excinuclease ABC subunit A [K03701]
  uvrB (SPSIL_041910): excinuclease ABC subunit B [K03702]
  uvrC (SPSIL_041880): excinuclease ABC subunit C [K03703]
  mfd (SPSIL_003310): transcription-repair coupling factor (superfamily II helicase) [K03723; EC 5.6.2.4]
  dinG (SPSIL_054690): DNA excision repair protein ERCC-2 [K10844; EC 5.6.2.3]
